Organism: Williamsia limnetica. Proteins placed by automatic annotation (unreviewed entries).

Sub-pathway: CO(2) and NH(3) from urea (urease route)
Step 1 of 1: urease (EC 3.5.1.5). Genes: ureA (DFR67_101112, A0A318RSL2), ureB (DFR67_101113, A0A318RVH6), ureC (DFR67_101114, A0A318RVQ8)
  urea + 2 H2O + H(+) = hydrogencarbonate + 2 NH4(+) [RHEA:20557]

Pathway: urea degradation (nitrogen metabolism) in Williamsia limnetica.
